A KEGG organism pathway
Organism: Mycolicibacillus koreensis (Prokaryotes > Bacteria > Actinomycetota > Mycolicibacillus)
Projected from a reference pathway through KEGG orthologs, so not all of it need apply to this organism.

Reactions:
* 1-Hydroxymethylnaphthalene => 1-Naphthaldehyde. 1-Hydroxymethylnaphthalene + NAD+ <=> 1-Naphthaldehyde + NADH + H+ (R06917, EC 1.1.1.1). Catalysed by S-(hydroxymethyl)glutathione dehydrogenase / alcohol dehydrogenase: MKOR_29110, MKOR_36950; alcohol dehydrogenase, propanol-preferring: adhA (MKOR_07930).
* (2-Naphthyl)methanol => 2-Naphthaldehyde. (2-Naphthyl)methanol + NAD+ <=> 2-Naphthaldehyde + NADH + H+ (R06927, EC 1.1.1.1). Catalysed by S-(hydroxymethyl)glutathione dehydrogenase / alcohol dehydrogenase: MKOR_29110, MKOR_36950; alcohol dehydrogenase, propanol-preferring: adhA.

This pathway is Naphthalene degradation - Mycolicibacillus koreensis.
KEGG pathway mkr00626
Class: Metabolism > Xenobiotics biodegradation and metabolism
